Purine metabolism - Bombus fervidus (golden northern bumble bee)
KEGG pathway bfer00230
Organism: Bombus fervidus (golden northern bumble bee)
Genes are placed on KEGG's reference pathway by orthology. The organism may not use every step.
Only part of this genome's gene assignments is listed here.
Class: Metabolism > Nucleotide metabolism

De novo purine biosynthesis, PRPP + glutamine => IMP (module M00048, complete in this genome)
(1) 5-Phospho-alpha-D-ribose 1-diphosphate + L-Glutamine => 5-Phosphoribosylamine. Reaction R01072.
(2) 5-Phosphoribosylamine => 5'-Phosphoribosylglycinamide. ATP + 5-Phosphoribosylamine + Glycine <=> ADP + Orthophosphate + 5'-Phosphoribosylglycinamide (R04144, EC 6.3.4.13). Catalysed by phosphoribosylamine--glycine ligase / phosphoribosylglycinamide formyltransferase / phosphoribosylformylglycinamidine cyclo-ligase: Gart (139985428).
(3) 5'-Phosphoribosylglycinamide => 5'-Phosphoribosyl-N-formylglycinamide. 10-Formyltetrahydrofolate + 5'-Phosphoribosylglycinamide <=> Tetrahydrofolate + 5'-Phosphoribosyl-N-formylglycinamide (R04325, EC 2.1.2.2). Catalysed by phosphoribosylamine--glycine ligase / phosphoribosylglycinamide formyltransferase / phosphoribosylformylglycinamidine cyclo-ligase: Gart.
(4) 5'-Phosphoribosyl-N-formylglycinamide => 2-(Formamido)-N1-(5'-phosphoribosyl)acetamidine. ATP + 5'-Phosphoribosyl-N-formylglycinamide + L-Glutamine + H2O <=> ADP + Orthophosphate + 2-(Formamido)-N1-(5'-phosphoribosyl)acetamidine + L-Glutamate (R04463, EC 6.3.5.3). Catalysed by phosphoribosylformylglycinamidine synthase: Pfas (139995505).
(5) 2-(Formamido)-N1-(5'-phosphoribosyl)acetamidine => Aminoimidazole ribotide. ATP + 2-(Formamido)-N1-(5'-phosphoribosyl)acetamidine <=> ADP + Orthophosphate + Aminoimidazole ribotide (R04208, EC 6.3.3.1). Catalysed by phosphoribosylamine--glycine ligase / phosphoribosylglycinamide formyltransferase / phosphoribosylformylglycinamidine cyclo-ligase: Gart.
(6) Aminoimidazole ribotide => 5-Carboxyamino-1-(5-phospho-D-ribosyl)imidazole. Reaction R07404.
(7) 5-Carboxyamino-1-(5-phospho-D-ribosyl)imidazole <=> 1-(5-Phospho-D-ribosyl)-5-amino-4-imidazolecarboxylate. Reaction R07405.
* Alternative to steps 6-7: Aminoimidazole ribotide <=> 1-(5-Phospho-D-ribosyl)-5-amino-4-imidazolecarboxylate. 1-(5-Phospho-D-ribosyl)-5-amino-4-imidazolecarboxylate <=> Aminoimidazole ribotide + CO2 (R04209, EC 4.1.1.21). Catalysed by phosphoribosylaminoimidazole carboxylase / phosphoribosylaminoimidazole-succinocarboxamide synthase: Paics (139985370).
(8) 1-(5-Phospho-D-ribosyl)-5-amino-4-imidazolecarboxylate <=> 1-(5'-Phosphoribosyl)-5-amino-4-(N-succinocarboxamide)-imidazole. ATP + 1-(5-Phospho-D-ribosyl)-5-amino-4-imidazolecarboxylate + L-Aspartate <=> ADP + Orthophosphate + 1-(5'-Phosphoribosyl)-5-amino-4-(N-succinocarboxamide)-imidazole (R04591, EC 6.3.2.6). Catalysed by phosphoribosylaminoimidazole carboxylase / phosphoribosylaminoimidazole-succinocarboxamide synthase: Paics.
(9) 1-(5'-Phosphoribosyl)-5-amino-4-(N-succinocarboxamide)-imidazole <=> 1-(5'-Phosphoribosyl)-5-amino-4-imidazolecarboxamide. Reaction R04559.
(10) 1-(5'-Phosphoribosyl)-5-amino-4-imidazolecarboxamide => 1-(5'-Phosphoribosyl)-5-formamido-4-imidazolecarboxamide. Reaction R04560 or R06975.
(11) 1-(5'-Phosphoribosyl)-5-formamido-4-imidazolecarboxamide <=> IMP. Reaction R01127.

Guanine ribonucleotide degradation, GMP => Urate (module M00959, partly present)
(1) GMP => Guanosine. GMP + H2O <=> Guanosine + Orthophosphate (R01227, EC 3.1.3.5). Catalysed by 5'-nucleotidase: Nt5b (139990970).
(2) Guanosine <=> Guanine. Reaction R02147.
(3) Guanine => Xanthine. Reaction R01676.
(4) Xanthine => Urate. Xanthine + NAD+ + H2O <=> Urate + NADH + H+ (R02103, EC 1.17.1.4). Catalysed by xanthine dehydrogenase/oxidase: Ry (139987036), LOC139994866 (139994866). Alternatively: Xanthine + H2O + Oxygen <=> Urate + Hydrogen peroxide (R02107, EC 1.17.3.2). Catalysed by xanthine dehydrogenase/oxidase: Ry, LOC139994866.

Further reactions
* IMP => Inosine. IMP + H2O <=> Inosine + Orthophosphate (R01126, EC 3.1.3.5). Catalysed by 5'-nucleotidase: Nt5b.
* AMP => Adenosine. AMP + H2O <=> Adenosine + Orthophosphate (R00183, EC 3.1.3.5). Catalysed by 5'-nucleotidase: Nt5b.
* Hypoxanthine => Xanthine. Hypoxanthine + NAD+ + H2O <=> Xanthine + NADH + H+ (R01768, EC 1.17.1.4). Catalysed by xanthine dehydrogenase/oxidase: Ry, LOC139994866.
* Hypoxanthine => Xanthine. Hypoxanthine + Oxygen + H2O <=> Xanthine + Hydrogen peroxide (R01769, EC 1.17.3.2). Catalysed by xanthine dehydrogenase/oxidase: Ry, LOC139994866.
* IMP => N6-(1,2-Dicarboxyethyl)-AMP. GTP + IMP + L-Aspartate <=> GDP + Orthophosphate + N6-(1,2-Dicarboxyethyl)-AMP (R01135, EC 6.3.4.4). Catalysed by adenylosuccinate synthase: Adss (139992605).
* Xanthosine 5'-phosphate => GMP. ATP + Xanthosine 5'-phosphate + Ammonia <=> AMP + Diphosphate + GMP (R01230, EC 6.3.5.2). Catalysed by GMP synthase (glutamine-hydrolysing): Bur (139991710).
* Xanthosine 5'-phosphate => GMP. ATP + Xanthosine 5'-phosphate + L-Glutamine + H2O <=> AMP + Diphosphate + GMP + L-Glutamate (R01231, EC 6.3.5.2). Catalysed by GMP synthase (glutamine-hydrolysing): Bur.
* 1-(5'-Phosphoribosyl)-5-amino-4-imidazolecarboxamide <=> 5-Amino-4-imidazolecarboxyamide. 1-(5'-Phosphoribosyl)-5-amino-4-imidazolecarboxamide + Diphosphate <=> 5-Amino-4-imidazolecarboxyamide + 5-Phospho-alpha-D-ribose 1-diphosphate (R04378, EC 2.4.2.7). Catalysed by adenine phosphoribosyltransferase: Aprt (139992749).
* dAMP <=> Deoxyadenosine. dAMP + H2O <=> Deoxyadenosine + Orthophosphate (R02088, EC 3.1.3.5). Catalysed by 5'-nucleotidase: Nt5b.
* Adenine => 8-Hydroxyadenine. Adenine + NAD+ + H2O <=> 8-Hydroxyadenine + NADH + H+ (R12987, EC 1.17.1.4). Catalysed by xanthine dehydrogenase/oxidase: Ry, LOC139994866.
* 8-Hydroxyadenine => 2,8-Dihydroxyadenine. 8-Hydroxyadenine + NAD+ + H2O <=> 2,8-Dihydroxyadenine + NADH + H+ (R12988, EC 1.17.1.4). Catalysed by xanthine dehydrogenase/oxidase: Ry, LOC139994866.
* 8-Hydroxyadenine => 2,8-Dihydroxyadenine. 8-Hydroxyadenine + H2O + Oxygen <=> 2,8-Dihydroxyadenine + Hydrogen peroxide (R12990, EC 1.17.3.2). Catalysed by xanthine dehydrogenase/oxidase: Ry, LOC139994866.
* Adenine => 8-Hydroxyadenine. Adenine + H2O + Oxygen <=> 8-Hydroxyadenine + Hydrogen peroxide (R12989, EC 1.17.3.2). Catalysed by xanthine dehydrogenase/oxidase: Ry, LOC139994866.
* AMP <=> Adenine. AMP + Diphosphate <=> Adenine + 5-Phospho-alpha-D-ribose 1-diphosphate (R00190, EC 2.4.2.7). Catalysed by adenine phosphoribosyltransferase: Aprt.
* Adenosine <=> AMP. ATP + Adenosine <=> ADP + AMP (R00185, EC 2.7.1.20). Catalysed by adenosine kinase: Adk2 (139992859).
* Xanthosine 5'-phosphate => Xanthosine. Xanthosine 5'-phosphate + H2O <=> Xanthosine + Orthophosphate (R02719, EC 3.1.3.5). Catalysed by 5'-nucleotidase: Nt5b.
* ADP => dADP. dADP + Thioredoxin disulfide + H2O <=> Thioredoxin + ADP (R02017, EC 1.17.4.1). Catalysed by ribonucleoside-diphosphate reductase subunit M2: Rnrs (139991203).
* ATP => 3',5'-Cyclic AMP. ATP <=> 3',5'-Cyclic AMP + Diphosphate (R00089, EC 4.6.1.1). Catalysed by adenylate cyclase 5: LOC139994803 (139994803).
* GMP => IMP. IMP + Ammonia + NADP+ <=> GMP + NADPH + H+ (R01134, EC 1.7.1.7). Catalysed by GMP reductase: LOC139997980 (139997980).
* GDP => dGDP. dGDP + Thioredoxin disulfide + H2O <=> GDP + Thioredoxin (R02019, EC 1.17.4.1). Catalysed by ribonucleoside-diphosphate reductase subunit M2: Rnrs.
* dGMP <=> Deoxyguanosine. dGMP + H2O <=> Deoxyguanosine + Orthophosphate (R01968, EC 3.1.3.5). Catalysed by 5'-nucleotidase: Nt5b.
* GTP => 3',5'-Cyclic GMP. GTP <=> 3',5'-Cyclic GMP + Diphosphate (R00434, EC 4.6.1.1, 4.6.1.2). Catalysed by guanylate cyclase, other: Gyc88e (139985621); adenylate cyclase 5: LOC139994803; guanylate cyclase soluble subunit alpha: Gycalpha99b (139988469).
* 3',5'-Cyclic GMP => GMP. 3',5'-Cyclic GMP + H2O <=> GMP (R01234, EC 3.1.4.17, 3.1.4.35). Catalysed by retinal rod rhodopsin-sensitive cGMP 3',5'-cyclic phosphodiesterase subunit delta: Prbp (139992714).
* alpha-D-Ribose 1-phosphate <=> D-Ribose 5-phosphate (R01057, EC 5.4.2.2). Catalysed by phosphoglucomutase: Pgm1 (139990756).

Modules complete in this genome
* De novo purine biosynthesis, PRPP + glutamine => IMP (M00048)
* Adenine ribonucleotide biosynthesis, IMP => ADP,ATP (M00049)
